# Carbon fixation in photosynthetic organisms - Caminibacter mediatlanticus
KEGG pathway cmed00710
Organism: Caminibacter mediatlanticus (Prokaryotes > Bacteria > Campylobacterota > Caminibacter)
The steps and any description are KEGG's general ones. This genome's genes are matched to them by orthology.
Class: Metabolism > Energy metabolism

[Reductive pentose phosphate cycle (Calvin cycle) (module M00165, partly present)]
1. CO2 + D-Ribulose 1,5-bisphosphate => 3-Phospho-D-glycerate. Reaction R00024. No gene is listed for this step.
2. 3-Phospho-D-glycerate => 3-Phospho-D-glyceroyl phosphate. ATP + 3-Phospho-D-glycerate <=> ADP + 3-Phospho-D-glyceroyl phosphate (R01512, EC 2.7.2.3). Catalysed by phosphoglycerate kinase: FE773_03230.
3. 3-Phospho-D-glyceroyl phosphate => D-Glyceraldehyde 3-phosphate. D-Glyceraldehyde 3-phosphate + Orthophosphate + NAD+ <=> 3-Phospho-D-glyceroyl phosphate + NADH + H+ (R01061, EC 1.2.1.12). Catalysed by glyceraldehyde 3-phosphate dehydrogenase (phosphorylating): gap (FE773_03825), gap (FE773_03225).
4. D-Glyceraldehyde 3-phosphate <=> Glycerone phosphate (R01015, EC 5.3.1.1). Catalysed by triosephosphate isomerase (TIM): FE773_03235.
5. D-Glyceraldehyde 3-phosphate + Glycerone phosphate => D-Fructose 1,6-bisphosphate. D-Fructose 1,6-bisphosphate <=> Glycerone phosphate + D-Glyceraldehyde 3-phosphate (R01068, EC 4.1.2.13). Catalysed by fructose-bisphosphate aldolase, class II: fbaA (FE773_03680).
6. D-Fructose 1,6-bisphosphate => D-Fructose 6-phosphate. D-Fructose 1,6-bisphosphate + H2O <=> D-Fructose 6-phosphate + Orthophosphate (R00762, EC 3.1.3.11). Catalysed by fructose-1,6-bisphosphatase I: FE773_05110.
7. D-Fructose 6-phosphate + D-Glyceraldehyde 3-phosphate <=> D-Erythrose 4-phosphate + D-Xylulose 5-phosphate (R01067, EC 2.2.1.1). Catalysed by transketolase: tkt (FE773_01630).
8. D-Erythrose 4-phosphate + Glycerone phosphate => Sedoheptulose 1,7-bisphosphate. Sedoheptulose 1,7-bisphosphate <=> Glycerone phosphate + D-Erythrose 4-phosphate (R01829, EC 4.1.2.13). Catalysed by fructose-bisphosphate aldolase, class II: fbaA.
9. From the product of step 7: D-Erythrose 4-phosphate + D-Fructose 6-phosphate => Sedoheptulose 7-phosphate + D-Glyceraldehyde 3-phosphate. Sedoheptulose 7-phosphate + D-Glyceraldehyde 3-phosphate <=> D-Erythrose 4-phosphate + D-Fructose 6-phosphate (R08575, EC 2.2.1.2). Catalysed by transaldolase: FE773_04505.
10. From the product of step 8: Sedoheptulose 1,7-bisphosphate => Sedoheptulose 7-phosphate. Reaction R01845. No gene is listed for this step.
11. Sedoheptulose 7-phosphate + D-Glyceraldehyde 3-phosphate <=> D-Ribose 5-phosphate + D-Xylulose 5-phosphate (R01641, EC 2.2.1.1). Catalysed by transketolase: tkt.
12. D-Ribose 5-phosphate <=> D-Ribulose 5-phosphate (R01056, EC 5.3.1.6). Catalysed by ribose 5-phosphate isomerase B: rpiB (FE773_05300).
13. From the product of step 11: D-Xylulose 5-phosphate => D-Ribulose 5-phosphate. D-Ribulose 5-phosphate <=> D-Xylulose 5-phosphate (R01529, EC 5.1.3.1). Catalysed by ribulose-phosphate 3-epimerase: rpe (FE773_03075).
14. D-Ribulose 5-phosphate => D-Ribulose 1,5-bisphosphate. Reaction R01523. No gene is listed for this step.

[Further reactions]
Oxaloacetate => (S)-Malate. (S)-Malate + NAD+ <=> Oxaloacetate + NADH + H+ (R00342, EC 1.1.1.37). Catalysed by malate dehydrogenase: FE773_05160.
Oxaloacetate => Phosphoenolpyruvate. ATP + Oxaloacetate <=> ADP + Phosphoenolpyruvate + CO2 (R00341, EC 4.1.1.49). Catalysed by phosphoenolpyruvate carboxykinase (ATP): pckA (FE773_00535).
(S)-Malate <=> Pyruvate + CO2. (S)-Malate + NADP+ <=> Pyruvate + CO2 + NADPH + H+ (R00216, EC 1.1.1.40). Catalysed by malate dehydrogenase (oxaloacetate-decarboxylating)(NADP+): FE773_06125.
